Photosynthesis > photophosphorylation > ATP synthase complex > peripheral CF1 subcomplex > subunit delta
Solanum lycopersicum, MapMan bin assignment (PLAZA 5.0)

Identifier: 1.1.9.2.4
Parent bin: Photosynthesis > photophosphorylation > ATP synthase complex > peripheral CF1 subcomplex

Genes assigned to this bin (1):
- Solyc12g056830.1
